One subsystem of EMBL GEMs Flavobacterium aquatile LMG 4008, a genome-scale metabolic model of Flavobacterium aquatile LMG 4008: 3 reactions and 2 genes.
The model file names no subsystems; reactions are grouped by the subsystem or pathway that their identifiers have in BiGG, VMH, KEGG or MetaCyc, so a group may be only a fragment of its pathway.

reaction | equation | compartment | EC | gene rule | PMID
Glycolate oxidase | Glycolate + O2 => Glyoxylate + Hydrogen peroxide | cytosol | 1.1.3.15 | WP_035126272.1 | -
Glyoxylate oxidase | Glyoxylate + H2O + NAD+ => 2 H+ + NADH + Oxalate | cytosol | - | WP_035126580.1 | -
Serine-glyoxilate aminotransferase | Glyoxylate + L-Serine <=> Glycine + Hydroxypyruvate | cytosol | 2.6.1.45 | - | -

Subsystem: Glyoxylate and dicarboxylate metabolism